Methane metabolism - Amycolatopsis thermalba
KEGG pathway athm00680
Organism: Amycolatopsis thermalba (Prokaryotes > Bacteria > Actinomycetota > Amycolatopsis)
The steps and any description are KEGG's general ones. This genome's genes are matched to them by orthology.
Only part of this genome's gene assignments is listed here.
Class: Metabolism > Energy metabolism

Formaldehyde assimilation, ribulose monophosphate pathway (module M00345, partly present)
1) D-Ribulose 5-phosphate + Formaldehyde => D-arabino-Hex-3-ulose 6-phosphate. Reaction R05338.
2) D-arabino-Hex-3-ulose 6-phosphate <=> D-Fructose 6-phosphate (R05339, EC 5.3.1.27). Catalysed by 6-phospho-3-hexuloisomerase: L1857_26925.
3) D-Fructose 6-phosphate => D-Fructose 1,6-bisphosphate. ATP + D-Fructose 6-phosphate <=> ADP + D-Fructose 1,6-bisphosphate (R00756, EC 2.7.1.11). Catalysed by ATP-dependent phosphofructokinase / diphosphate-dependent phosphofructokinase: L1857_27220.
4) D-Fructose 1,6-bisphosphate <=> D-Glyceraldehyde 3-phosphate. D-Fructose 1,6-bisphosphate <=> Glycerone phosphate + D-Glyceraldehyde 3-phosphate (R01068, EC 4.1.2.13). Catalysed by fructose-bisphosphate aldolase, class II: fbaA (L1857_01075).

Serine biosynthesis, glycerate-3P => serine (module M00020, partly present)
1) 3-Phospho-D-glycerate => 3-Phosphonooxypyruvate. Reaction R01513.
2) 3-Phosphonooxypyruvate => O-Phospho-L-serine. O-Phospho-L-serine + 2-Oxoglutarate <=> 3-Phosphonooxypyruvate + L-Glutamate (R04173, EC 2.6.1.52). Catalysed by phosphoserine aminotransferase: serC (L1857_33795).
3) O-Phospho-L-serine => L-Serine. O-Phospho-L-serine + H2O <=> L-Serine + Orthophosphate (R00582, EC 3.1.3.3). Catalysed by phosphoserine phosphatase: serB (L1857_09615).

Further reactions
* 2-Phospho-D-glycerate <=> Phosphoenolpyruvate. 2-Phospho-D-glycerate <=> Phosphoenolpyruvate + H2O (R00658, EC 4.2.1.11). Catalysed by enolase 1/2/3: eno (L1857_19055), eno (L1857_32720).
* (2S)-2-Phospholactate => (2S)-Lactyl-2-diphospho-5'-guanosine. (2S)-2-Phospholactate + GTP <=> (2S)-Lactyl-2-diphospho-5'-guanosine + Diphosphate (R09397, EC 2.7.7.68). Catalysed by 2-phospho-L-lactate/phosphoenolpyruvate guanylyltransferase: cofC (L1857_10310).
* (2S)-Lactyl-2-diphospho-5'-guanosine + 7,8-Didemethyl-8-hydroxy-5-deazariboflavin => Coenzyme F420-0. 7,8-Didemethyl-8-hydroxy-5-deazariboflavin + (2S)-Lactyl-2-diphospho-5'-guanosine <=> Coenzyme F420-0 + GMP (R09398, EC 2.7.8.28). Catalysed by LPPG:FO 2-phospho-L-lactate transferase: cofD (L1857_07280).
* D-Fructose 1,6-bisphosphate => D-Fructose 6-phosphate. D-Fructose 1,6-bisphosphate + H2O <=> D-Fructose 6-phosphate + Orthophosphate (R00762, EC 3.1.3.11). Catalysed by fructose-1,6-bisphosphatase II: glpX (L1857_32235).
* Phosphoenolpyruvate => Enolpyruvoyl-2-diphospho-5'-guanosine. Phosphoenolpyruvate + GTP <=> Enolpyruvoyl-2-diphospho-5'-guanosine + Diphosphate (R12646, EC 2.7.7.105). Catalysed by 2-phospho-L-lactate/phosphoenolpyruvate guanylyltransferase: cofC.
* Enolpyruvoyl-2-diphospho-5'-guanosine + 7,8-Didemethyl-8-hydroxy-5-deazariboflavin => Dehydro coenzyme F420-0. Enolpyruvoyl-2-diphospho-5'-guanosine + 7,8-Didemethyl-8-hydroxy-5-deazariboflavin <=> GMP + Dehydro coenzyme F420-0 (R12648, EC 2.7.8.28). Catalysed by LPPG:FO 2-phospho-L-lactate transferase: cofD.
* Formaldehyde => Formate. Formaldehyde + NAD+ + H2O <=> Formate + NADH + H+ (R00604, EC 1.2.1.46). Catalysed by glutathione-independent formaldehyde dehydrogenase: fdhA (L1857_09160).
* 5,6,7,8-Tetrahydromethanopterin + Formaldehyde => 5,10-Methylenetetrahydromethanopterin. 5,6,7,8-Tetrahydromethanopterin + Formaldehyde <=> 5,10-Methylenetetrahydromethanopterin + H2O (R08058, EC 4.2.1.147). Catalysed by 5,6,7,8-tetrahydromethanopterin hydro-lyase: fae (L1857_14675).
* Methylamine => N-Methyl-L-glutamate. Methylamine + L-Glutamate <=> Ammonia + N-Methyl-L-glutamate (R01586, EC 2.1.1.21). Catalysed by methylamine---glutamate N-methyltransferase subunit A: L1857_13865.
